L-histidine degradation into L-glutamate in Falco tinnunculus

Class: Amino-acid degradation. Proteins placed by automatic annotation (unreviewed entries).

Sub-pathway: N-formimidoyl-L-glutamate from L-histidine
Step 1 of 3: histidine ammonia-lyase (EC 4.3.1.3). Genes: ENSFTIG00000000673.1 (A0A8C4TT36)
  L-histidine = trans-urocanate + NH4(+) [RHEA:21232]
Step 2 of 3: urocanate hydratase (EC 4.2.1.49). Genes: ENSFTIG00000009105.1 (A0A8C4UPM4)
  4-imidazolone-5-propanoate = trans-urocanate + H2O [RHEA:13101]
Step 3 of 3: imidazolonepropionase (EC 3.5.2.7). Genes: ENSFTIG00000013083.1 (A0A8C4V2A4)
  4-imidazolone-5-propanoate + H2O = N-formimidoyl-L-glutamate [RHEA:23660]

Not placed at a step:
Other members. Genes: ENSFTIG00000004646.1 (A0A8C4U1Q4)
